A KEGG organism pathway
Organism: Pseudanabaenococcus habilitatus (Prokaryotes > Bacteria > Cyanobacteriota > Pseudanabaenococcus)
Projected from a reference pathway through KEGG orthologs, so not all of it need apply to this organism.

[Reaction sequence 1]
1. L-Aspartate => 4-Phospho-L-aspartate. ATP + L-Aspartate <=> ADP + 4-Phospho-L-aspartate (R00480, EC 2.7.2.4). Catalysed by aspartate kinase: Syn7502_00347.
2. 4-Phospho-L-aspartate => L-Aspartate 4-semialdehyde. L-Aspartate 4-semialdehyde + Orthophosphate + NADP+ <=> 4-Phospho-L-aspartate + NADPH + H+ (R02291, EC 1.2.1.11). Catalysed by aspartate-semialdehyde dehydrogenase: Syn7502_01705.
3. L-Aspartate 4-semialdehyde <=> L-Homoserine. L-Homoserine + NAD+ <=> L-Aspartate 4-semialdehyde + NADH + H+ (R01773, EC 1.1.1.3). Catalysed by homoserine dehydrogenase: Syn7502_03571. Alternatively: L-Homoserine + NADP+ <=> L-Aspartate 4-semialdehyde + NADPH + H+ (R01775, EC 1.1.1.3). Catalysed by homoserine dehydrogenase: Syn7502_03571.
4. L-Homoserine => O-Phospho-L-homoserine. ATP + L-Homoserine <=> ADP + O-Phospho-L-homoserine (R01771, EC 2.7.1.39). Catalysed by homoserine kinase: Syn7502_01951.
5. O-Phospho-L-homoserine => L-Threonine. O-Phospho-L-homoserine + H2O <=> L-Threonine + Orthophosphate (R01466, EC 4.2.3.1). Catalysed by threonine synthase: Syn7502_02581, Syn7502_03422.

[Reaction sequence 2]
1. Glycine + Lipoylprotein <=> [Protein]-S8-aminomethyldihydrolipoyllysine + CO2 (R03425, EC 1.4.4.2). Catalysed by glycine cleavage system P protein (glycine dehydrogenase): Syn7502_03305.
2. [Protein]-S8-aminomethyldihydrolipoyllysine + Tetrahydrofolate <=> Dihydrolipoylprotein + 5,10-Methylenetetrahydrofolate + Ammonia (R04125, EC 2.1.2.10). Catalysed by glycine cleavage system T protein (aminomethyltransferase): Syn7502_03468.
3. Dihydrolipoylprotein => Lipoylprotein. Dihydrolipoylprotein + NAD+ <=> Lipoylprotein + NADH + H+ (R03815, EC 1.8.1.4). Catalysed by dihydrolipoyl dehydrogenase: Syn7502_01065.
4. From the substrate of step 2: Glycine + Tetrahydrofolate => Ammonia + 5,10-Methylenetetrahydrofolate. Glycine + Tetrahydrofolate + NAD+ <=> 5,10-Methylenetetrahydrofolate + Ammonia + CO2 + NADH + H+ (R01221, EC 1.4.1.27). Catalysed by glycine cleavage system P protein (glycine dehydrogenase): Syn7502_03305; dihydrolipoyl dehydrogenase: Syn7502_01065; glycine cleavage system T protein (aminomethyltransferase): Syn7502_03468; glycine cleavage system H protein: Syn7502_03440.

[Further reactions]
Glycine <=> L-Serine. 5,10-Methylenetetrahydrofolate + Glycine + H2O <=> Tetrahydrofolate + L-Serine (R00945, EC 2.1.2.1). Catalysed by glycine hydroxymethyltransferase: Syn7502_01138.
L-Serine => Pyruvate. L-Serine <=> Pyruvate + Ammonia (R00220, EC 4.3.1.19). Catalysed by threonine dehydratase: Syn7502_00953.
3-Phospho-D-glycerate <=> 3-Phosphonooxypyruvate. 3-Phospho-D-glycerate + NAD+ <=> 3-Phosphonooxypyruvate + NADH + H+ (R01513, EC 1.1.1.95). Catalysed by D-3-phosphoglycerate dehydrogenase / 2-oxoglutarate reductase: Syn7502_03285.
L-Threonine => 2-Oxobutanoate. L-Threonine <=> 2-Oxobutanoate + Ammonia (R00996, EC 4.3.1.19). Catalysed by threonine dehydratase: Syn7502_00953.
L-Serine => L-Tryptophan. L-Serine + Indoleglycerol phosphate <=> L-Tryptophan + D-Glyceraldehyde 3-phosphate + H2O (R02722, EC 4.2.1.20). Catalysed by tryptophan synthase alpha chain: Syn7502_01710; tryptophan synthase beta chain: Syn7502_01319.
D-Glycerate => 3-Phospho-D-glycerate. ATP + D-Glycerate <=> ADP + 3-Phospho-D-glycerate (R01514, EC 2.7.1.31). Catalysed by D-glycerate 3-kinase: Syn7502_03511.
2-Phospho-D-glycerate <=> 3-Phospho-D-glycerate (R01518, EC 5.4.2.12). Catalysed by 2,3-bisphosphoglycerate-independent phosphoglycerate mutase: Syn7502_00279.

The pathway described above: Glycine, serine and threonine metabolism - Pseudanabaenococcus habilitatus
KEGG pathway synp00260
Class: Metabolism > Amino acid metabolism

[Modules complete in this genome]
Threonine biosynthesis, aspartate => homoserine => threonine (M00018)
Glycine cleavage system (M00621)
